Organism: Spirodela polyrhiza
Source: MapMan bin assignment (PLAZA 5.0)

Genes assigned to this bin (1):
- Spipo10G0000500

MapMan bin: Solute transport > carrier-mediated transport > MFS superfamily > OCT family > nicotinate transporter (NiaP)
Identifier: 24.2.2.3.1
Parent bin: Solute transport > carrier-mediated transport > MFS superfamily > OCT family
